Protein biosynthesis > translation elongation > eEF2 mRNA-translocation factor activity
Hordeum vulgare, MapMan bin assignment (PLAZA 5.0)

Identifier: 17.5.2
Parent bin: Protein biosynthesis > translation elongation
Child terms with annotated genes: Protein biosynthesis > translation elongation > eEF2 mRNA-translocation factor activity > mRNA-translocation factor (eEF2) (5); Protein biosynthesis > translation elongation > eEF2 mRNA-translocation factor activity > regulatory eEF2 diphthamide-modification (8)

Protein biosynthesis > translation elongation > eEF2 mRNA-translocation factor activity > mRNA-translocation factor (eEF2) (5):
- Horvu_MOREX_3H01G340800
- Horvu_MOREX_5H01G694700
- Horvu_MOREX_5H01G694800
- Horvu_MOREX_5H01G694900
- Horvu_MOREX_7H01G629200

Protein biosynthesis > translation elongation > eEF2 mRNA-translocation factor activity > regulatory eEF2 diphthamide-modification (8):
- Horvu_MOREX_2H01G530400
- Horvu_MOREX_4H01G090400
- Horvu_MOREX_5H01G279300
- Horvu_MOREX_5H01G396800
- Horvu_MOREX_5H01G545400
- Horvu_MOREX_5H01G607500
- Horvu_MOREX_6H01G564000
- Horvu_MOREX_6H01G572800
